Organism: Methanimicrococcus sp. Es2, genome GCF_032594435.1 (Euryarchaeota); 3 of 8 orthologous groups of one pathway present.

- UbiE, Ubiquinone/menaquinone biosynthesis C-methylase UbiE/MenG (COG2226): MmiEs2_RS00700 (WP_316559529.1, 227 aa), MmiEs2_RS01530 (WP_316559678.1, 362 aa), MmiEs2_RS02725 (WP_316559904.1, 350 aa)
- BioB, Biotin synthase (COG0502; EC 2.8.1.6): MmiEs2_RS07285 (WP_316559206.1, 373 aa)
  (4R,5S)-dethiobiotin + (sulfur carrier)-SH + 2 reduced [2Fe-2S]-[ferredoxin] + 2 S-adenosyl-L-methionine = (sulfur carrier)-H + biotin + 2 5'-deoxyadenosine + 2 L-methionine + 2 oxidized [2Fe-2S]-[ferredoxin]
- BirA2, Biotin-protein ligase (COG0340; EC 6.3.4.15): MmiEs2_RS00265 (WP_316559450.1, 324 aa)
  biotin + L-lysyl-[protein] + ATP = N(6)-biotinyl-L-lysyl-[protein] + AMP + diphosphate + H(+)
Not found in this genome: CypX (COG2124), BioW (COG1424), BioF (COG0156), BioA (COG0161), BioD (COG0132)

Pathway or system: Biotin biosynthesis.
